# External stimuli response > temperature > heat response > transcriptional regulator (HsfA1)

Organism: Carica papaya
Source: MapMan bin assignment (PLAZA 5.0)

Genes assigned to this bin (2):
- Cpa.g.sc43.94
- Cpa.g.sc90.16

Identifier: 26.4.2.1
Parent bin: External stimuli response > temperature > heat response
